Nitrogen metabolism - Tissierella sp. MB52-C2
KEGG pathway tiz00910
Organism: Tissierella sp. MB52-C2 (Prokaryotes > Bacteria > other Bacillota > Tissierella)
The steps and any description are KEGG's general ones. This genome's genes are matched to them by orthology.
Class: Metabolism > Energy metabolism

[Reactions]
Carbamoyl phosphate => Carbamate. ATP + Carbamate <=> ADP + Carbamoyl phosphate (R01395, EC 2.7.2.2). Catalysed by carbamate kinase: arcC (RBU61_15220), arcC (RBU61_16475).
L-Glutamate <=> Ammonia. L-Glutamate + NAD+ + H2O <=> 2-Oxoglutarate + Ammonia + NADH + H+ (R00243, EC 1.4.1.2). Catalysed by glutamate dehydrogenase: RBU61_14495.
L-Glutamate <=> Ammonia. L-Glutamate + NADP+ + H2O <=> 2-Oxoglutarate + Ammonia + NADPH + H+ (R00248, EC 1.4.1.13). Catalysed by glutamate synthase (NADPH) small chain: gltA (RBU61_04445), RBU61_06285.
L-Glutamine => L-Glutamate. 2 L-Glutamate + NADP+ <=> L-Glutamine + 2-Oxoglutarate + NADPH + H+ (R00114, EC 1.4.1.13). Catalysed by glutamate synthase (NADPH) small chain: gltA, RBU61_06285.
CO2 => HCO3-. HCO3- + H+ <=> CO2 + H2O (R10092, EC 4.2.1.1). Catalysed by carbonic anhydrase: RBU61_12265.
Hydroxylamine => Ammonia. Ammonia + NAD+ + H2O <=> Hydroxylamine + NADH + H+ (R00143, EC 1.7.99.1). Catalysed by hydroxylamine reductase: hcp (RBU61_18455).
2-Nitropropane => Nitrite. Ethylnitronate + Oxygen + Reduced FMN <=> Acetaldehyde + Nitrite + FMN + H2O (R00025, EC 1.13.12.16). Catalysed by nitronate monooxygenase: RBU61_19050.

[Other genes on the map]
RBU61_01520: ABC transporter permease subunit [K15577]
